Chromatin organisation > DNA methylation > RNA-independent DNA methylation > ASI1-AIPP1-EDM2 chromatin silencing regulator complex > component ASI1/IBM2
Lolium perenne, MapMan bin assignment (PLAZA 5.0)

Identifier: 12.5.2.5.1
Parent bin: Chromatin organisation > DNA methylation > RNA-independent DNA methylation > ASI1-AIPP1-EDM2 chromatin silencing regulator complex

Genes assigned to this bin (1):
- V3.Lp_chr2_0G5082
